Vancomycin resistance - Streptococcus acidominimus
KEGG pathway saco01502
Organism: Streptococcus acidominimus (Prokaryotes > Bacteria > Bacilli > Streptococcus)
Derived from the reference map by orthology, which does not show that the pathway is active here.
Class: Human Diseases > Drug resistance: antimicrobial

## Genes
* mraY (SAME_00463): phospho-N-acetylmuramoyl-pentapeptide-transferase [K01000; EC 2.7.8.13]
* alr (SAME_00424): alanine racemase [K01775; EC 5.1.1.1]
* ddl (SAME_01785): D-alanine-D-alanine ligase [K01921; EC 6.3.2.4]
* murF (SAME_01782): UDP-N-acetylmuramoyl-tripeptide--D-alanyl-D-alanine ligase [K01929; EC 6.3.2.10]
* murG (SAME_01836): UDP-N-acetylglucosamine--N-acetylmuramyl-(pentapeptide) pyrophosphoryl-undecaprenol N-acetylglucosamine transferase [K02563; EC 2.4.1.227]
* SAME_00202: zinc D-Ala-D-Ala carboxypeptidase [K07260; EC 3.4.17.14]
* SAME_01539: vancomycin resistance protein VanW [K18346]
